L-kynurenine degradation in Zalophus californianus

Class: Amino-acid degradation. Proteins placed by automatic annotation (unreviewed entries).

Sub-pathway: L-alanine and anthranilate from L-kynurenine
Step 1 of 1: kynureninase (EC 3.7.1.3). Genes: KYNU (A0A6J2CX38)
  L-kynurenine + H2O = anthranilate + L-alanine + H(+) [RHEA:16813]
  3-hydroxy-L-kynurenine + H2O = 3-hydroxyanthranilate + L-alanine + H(+) [RHEA:25143]
Step 1 of 1: kynureninase (EC 3.7.1.3). Genes: KYNU (A0A6J2CYN6)
  3-hydroxy-L-kynurenine + H2O = 3-hydroxyanthranilate + L-alanine + H(+) [RHEA:25143]
  L-kynurenine + H2O = anthranilate + L-alanine + H(+) [RHEA:16813]

Sub-pathway: kynurenate from L-kynurenine
Step 1 of 2: kynurenine--oxoglutarate transaminase (EC 2.6.1.7); cysteine-S-conjugate beta-lyase (EC 4.4.1.13); kynurenine--glyoxylate transaminase (EC 2.6.1.63). Genes: KYAT3 (A0A6J2FK81)
  L-kynurenine + 2-oxoglutarate = kynurenate + L-glutamate + H2O [RHEA:65560]
  an S-substituted L-cysteine + H2O = a thiol + pyruvate + NH4(+) [RHEA:18121]
  L-kynurenine + glyoxylate = kynurenate + glycine + H2O [RHEA:65896]
  3-hydroxy-L-kynurenine + glyoxylate = xanthurenate + glycine + H2O [RHEA:65900]
